Solute transport > carrier-mediated transport > APC superfamily > APC family
Aquilegia oxysepala, MapMan bin assignment (PLAZA 5.0)

Identifier: 24.2.3.5
Parent bin: Solute transport > carrier-mediated transport > APC superfamily
Child terms with annotated genes: Solute transport > carrier-mediated transport > APC superfamily > APC family > amino acid transporter (LAT) (3); Solute transport > carrier-mediated transport > APC superfamily > APC family > cationic amino acid transporter (CAT) (11); Solute transport > carrier-mediated transport > APC superfamily > APC family > gamma-aminobutyric acid transporter (GABP) (5)

Solute transport > carrier-mediated transport > APC superfamily > APC family > amino acid transporter (LAT) (3):
Aqoxy7G03112, Aqoxy3G02027, Aqoxy1G00431

Solute transport > carrier-mediated transport > APC superfamily > APC family > cationic amino acid transporter (CAT) (11):
Aqoxy7G00840, Aqoxy3G02647, Aqoxy1G00519, Aqoxy2G01044, Aqoxy2G00579, Aqoxy7G03534, Aqoxy4G00303, Aqoxy7G00841, Aqoxy4G02714, Aqoxy1G01708, Aqoxy1G01651

Solute transport > carrier-mediated transport > APC superfamily > APC family > gamma-aminobutyric acid transporter (GABP) (5):
Aqoxy6G00321, Aqoxy4G00110, Aqoxy6G00318, Aqoxy4G00111, Aqoxy3G00187
